putrescine biosynthesis II

Organism: Zea mays
Source: MaizeCyc Gramene table (computationally predicted pathway/genome database)

Reactions in order:
1. L-arginine + H+ => agmatine + CO2 (EC 4.1.1.19; ARGDECARBOX-RXN; location: periplasm (sensu Gram-negative Bacteria), cytosol)
   enzyme: Arginine decarboxylase, encoded by GBWI-70781, GBWI-51691
2. H2O + agmatine => ammonium + N-carbamoylputrescine (EC 3.5.3.12; AGMATINE-DEIMINASE-RXN)
   enzyme: Agmatine deiminase, encoded by GBWI-50208
3. 2 H+ + N-carbamoylputrescine + H2O => putrescine + CO2 + ammonium (EC 3.5.1.53; N-CARBAMOYLPUTRESCINE-AMIDASE-RXN)
   enzyme: N-carbamoylputrescine amidase, encoded by GBWI-67265

Genes (4): GBWI-70781, GBWI-51691, GBWI-50208, GBWI-67265

Identifier: PWY-43
Pathway class: Putrescine Biosynthesis
Linked pathways: putrescine -> spermidine biosynthesis I
Evidence in the reference record: computational

Summary (from the reference record of this pathway):
General Information: The polyamines (the most common of which are putrescine, spermidine and spermine) are a group of positively charged organic polycations that are involved in many biological processes, including binding to nucleic acids, stabilizing membranes, and stimulating several enzymes. In plants, polyamines have been involved in senescence and morphogenesis [PMID 11537482]. Their specific molecular functions in vivo are however not yet fully understood. putrescine and spermidine are found in all life forms, and spermine is found mostly in eukaryotes. putrescine is formed from L-arginine by arginine decarboxylase (ADC) (this pathway or, putatively, via putrescine biosynthesis I). [Note: putrescine can also be formed directly from L-ornithine by ornithine decarboxylase (ODC; EC 4.1.1.7). However, it has been shown in the literature that Arabidopsis thaliana most likely lacks enzymes catalyzing reaction EC 4.1.1.17 [PMID 11576438] (but is present in other plant species).] There are two flavors of the ADC pathway. In both cases L-arginine is first converted to agmatine by a biosynthetic arginine decarboxylase. However, in enterobacteria and mycobacteria agmatine is converted directly to putrescine by the enzyme agmatinase (this pathway), while in higher plants, Pseudomonas spp., Aeromonas spp., and lactic bacteria, agmatine is first hydrolyzed by agmatine deiminase into N-carbamoylputrescine and ammonia, and putrescine is formed by removal of the ureido group from N-carbamoylputrescine by the enzyme N-carbamoylputrescine amidohydrolase (this pathway).
